Pathway: beta-Alanine metabolism - Nitrospira defluvii
KEGG pathway nde00410
Organism: Nitrospira defluvii (Prokaryotes > Bacteria > Nitrospirota > Nitrospira)
Genes are placed on KEGG's reference pathway by orthology. The organism may not use every step.
Class: Metabolism > Metabolism of other amino acids

Reactions
Propenoyl-CoA <=> 3-Hydroxypropionyl-CoA. 3-Hydroxypropionyl-CoA <=> Propenoyl-CoA + H2O (R03045, EC 4.2.1.17). Catalysed by 3-hydroxyacyl-CoA dehydrogenase / enoyl-CoA hydratase / 3-hydroxybutyryl-CoA epimerase: NIDE3103.
beta-Alanine => Pantothenate. ATP + (R)-Pantoate + beta-Alanine <=> AMP + Diphosphate + Pantothenate (R02473, EC 6.3.2.1). Catalysed by pantoate--beta-alanine ligase: panC (NIDE0501).
L-Aspartate => beta-Alanine. L-Aspartate <=> beta-Alanine + CO2 (R00489, EC 4.1.1.11). Catalysed by aspartate 1-decarboxylase: panD (NIDE2919).
